Pathway: C5-Branched dibasic acid metabolism - Bengtsoniella intestinalis
KEGG pathway bie00660
Organism: Bengtsoniella intestinalis (Prokaryotes > Bacteria > Clostridia > Bengtsoniella)
The steps and any description are KEGG's general ones. This genome's genes are matched to them by orthology.
Only part of this genome's gene assignments is listed here.
Class: Metabolism > Carbohydrate metabolism

Isoleucine biosynthesis, pyruvate => 2-oxobutanoate (module M00535, partly present)
Step 1: Pyruvate => (R)-2-Methylmalate. Reaction R07399.
Step 2: (R)-2-Methylmalate <=> 2-Methylmaleate. (R)-2-Methylmalate <=> 2-Methylmaleate + H2O (R03896, EC 4.2.1.35). Catalysed by 3-isopropylmalate/(R)-2-methylmalate dehydratase large subunit: leuC (RFF05_16675); 3-isopropylmalate/(R)-2-methylmalate dehydratase small subunit: leuD (RFF05_16670).
Step 3: 2-Methylmaleate <=> D-erythro-3-Methylmalate. 2-Methylmaleate + H2O <=> D-erythro-3-Methylmalate (R03898, EC 4.2.1.35). Catalysed by 3-isopropylmalate/(R)-2-methylmalate dehydratase large subunit: leuC; 3-isopropylmalate/(R)-2-methylmalate dehydratase small subunit: leuD.
Step 4: D-erythro-3-Methylmalate <=> 2-Oxobutanoate. 2-Oxobutanoate + CO2 + NADH + H+ <=> D-erythro-3-Methylmalate + NAD+ (R00994, EC 1.1.1.85). Catalysed by 3-isopropylmalate dehydrogenase: leuB (RFF05_16665).

Further reactions
  Pyruvate => (S)-2-Acetolactate. (S)-2-Acetolactate + CO2 <=> 2 Pyruvate (R00226, EC 2.2.1.6). Catalysed by acetolactate synthase I/III small subunit: ilvN (RFF05_13520), ilvN (RFF05_16645).
